3-deoxy-D-manno-octulosonate biosynthesis in Ancylomarina euxina

Class: Carbohydrate biosynthesis. Proteins placed by automatic annotation (unreviewed entries).

Sub-pathway: 3-deoxy-D-manno-octulosonate from D-ribulose 5-phosphate
Step 2 of 3: 3-deoxy-8-phosphooctulonate synthase (EC 2.5.1.55). Genes: kdsA (DWB61_13420, A0A425XYL0)
  D-arabinose 5-phosphate + phosphoenolpyruvate + H2O = 3-deoxy-alpha-D-manno-2-octulosonate-8-phosphate + phosphate [RHEA:14053]
